EMBL GEMs Cesiribacter andamanensis AMV16: Lipopolysaccharide Biosynthesis / Recycling
Organism: Cesiribacter andamanensis AMV16
65 reactions and 21 genes.
The model file names no subsystems; reactions are grouped by the subsystem or pathway that their identifiers have in BiGG, VMH, KEGG or MetaCyc, so a group may be only a fragment of its pathway.

1. 3-deoxy -D-manno-octulosonic -acid 8-phosphate synthase (KDOPS), EC 2.5.1.55
   D-Arabinose 5-phosphate + H2O + Phosphoenolpyruvate -> 3-Deoxy-D-manno-octulosonate 8-phosphate + Phosphate  (cytosol)
   Genes: WP_009197071.1

2. 3-deoxy-manno-octulosonate-8-phosphatase (KDOPP), EC 3.1.3.45
   H2O + 3-Deoxy-D-manno-octulosonate 8-phosphate -> 3-Deoxy-D-manno-2-octulosonate + Phosphate  (cytosol)
   Genes: WP_009197070.1

3. 3-deoxy-manno-octulosonate cytidylyltransferase (KDOCT2), EC 2.7.7.38
   CTP + 3-Deoxy-D-manno-2-octulosonate -> CMP-3-deoxy-D-manno-octulosonate + Diphosphate  (cytosol)
   Genes: WP_009195571.1

4. 3-deoxy-D-manno-octulosonic acid transferase (MOAT), EC 2.4.99.12
   CMP-3-deoxy-D-manno-octulosonate + 2,3,2'3'-Tetrakis(beta-hydroxymyristoyl)-D-glucosaminyl-1,6-beta-D-glucosamine 1,4'-bisphosphate -> CMP + H+ + KDO-lipid IV(A)  (cytosol)
   Genes: WP_009194658.1

5. 3-deoxy-D-manno-octulosonic acid transferase (MOAT2), EC 2.4.99.13
   CMP-3-deoxy-D-manno-octulosonate + KDO-lipid IV(A) -> CMP + H+ + KDO(2)-lipid IV(A)  (cytosol)
   Genes: WP_009194658.1

6. Endotoxin Synthesis (lauroyl transferase) (EDTXS1), EC 2.3.1.241
   Dodecanoyl-ACP (n-C12:0ACP) + KDO(2)-lipid IV(A) -> Acyl carrier protein + KDO(2)-lipid IV(A) with laurate  (cytosol)

7. UDP-N-acetylglucosamine acyltransferase (UAGAAT), EC 2.3.1.129
   (R)-3-Hydroxytetradecanoyl-[acyl-carrier protein] + UDP-N-acetyl-D-glucosamine <-> Acyl carrier protein + UDP-3-O-(3-hydroxytetradecanoyl)-N-acetylglucosamine  (cytosol)
   Genes: WP_009197442.1 or (WP_009195174.1 and WP_009197442.1)

8. UDP-2-N-acetylglucose-2,3-diamine acyltransferase (UAGAATN)
   (R)-3-Hydroxytetradecanoyl-[acyl-carrier protein] + UDP-2-N-acetylglucose-2,3-diamine <-> Acyl carrier protein + H+ + UDP-3-N-(3-hydroxytetradecanoyl)-2-N-acetylglucosediamine  (cytosol)
   Genes: WP_009197442.1

9. UDP-3-N-2-N-acetylglucosediamine deacetylase (UHGADAN)
   H2O + UDP-3-N-(3-hydroxytetradecanoyl)-2-N-acetylglucosediamine -> Acetate + UDP-3-N-(3-hydroxytetradecanoyl)-glucose-2,3-diamine  (cytosol)

10. UDP-3-N-(3-hydroxymyristoyl)glucosediamine 2-N-acyltransferase (U23GAATN)
   (R)-3-Hydroxytetradecanoyl-[acyl-carrier protein] + UDP-3-N-(3-hydroxytetradecanoyl)-glucose-2,3-diamine -> Acyl carrier protein + H+ + UDP-2,3-bis(3-hydroxytetradecanoyl)glucosediamine  (cytosol)
   Genes: WP_009197445.1

11. Lipid A disaccaride synthase (glucosediaminyl) (LPADSSN)
   2,3-Bis(3-hydroxytetradecanoyl)-beta-D-glucosediamine 1-phosphate + UDP-2,3-bis(3-hydroxytetradecanoyl)glucosediamine -> H+ + UDP + Lipid A Disaccharide (glucosediaminyl)  (cytosol)
   Genes: WP_009194865.1

12. Tetraacyldisaccharide 4'kinase (glucosediaminyl) (TDSKN)
   ATP + Lipid A Disaccharide (glucosediaminyl) -> ADP + H+ + 2,3,2'3'-Tetrakis(beta-hydroxymyristoyl)-D-glucosaminyl-1,6-beta-D-glucosediaminyl 1,4'-bisphosphate  (cytosol)

13. 3-deoxy-D-manno-octulosonic acid transferase (glucosediaminyl) (MOATN)
   CMP-3-deoxy-D-manno-octulosonate + 2,3,2'3'-Tetrakis(beta-hydroxymyristoyl)-D-glucosaminyl-1,6-beta-D-glucosediaminyl 1,4'-bisphosphate -> CMP + H+ + KDO-lipid IV(A) (glucosediaminyl)  (cytosol)

14. 3-deoxy-D-manno-octulosonic acid transferase (glucosediaminyl) (MOAT2N)
   CMP-3-deoxy-D-manno-octulosonate + KDO-lipid IV(A) (glucosediaminyl) -> CMP + H+ + KDO(2)-lipid IV(A) (glucosediaminyl)  (cytosol)

15. Endotoxin Synthesis (lauroyl transferase) (glucosediaminyl) (EDTXS1N)
   Dodecanoyl-ACP (n-C12:0ACP) + KDO(2)-lipid IV(A) (glucosediaminyl) -> Acyl carrier protein + KDO(2)-lipid IV(A) with laurate (glucosediaminyl)  (cytosol)

16. Endotoxin Synthesis (myristoyl transferase) (glucosediaminyl) (EDTXS2N)
   Myristoyl-ACP (n-C14:0ACP) + KDO(2)-lipid IV(A) with laurate (glucosediaminyl) -> Acyl carrier protein + KDO(2)-lipid (A) (glucosediaminyl)  (cytosol)

17. Heptosyltransferase I (LPS core synthesis) (glucosediaminyl) (HEPT1N)
   ADP-L-glycero-D-manno-heptose + KDO(2)-lipid (A) (glucosediaminyl) -> ADP + H+ + Heptosyl-kdo2-lipidA (glucosediaminyl)  (cytosol)

18. Heptosyltransferase II (LPS core synthesis) (glucosediaminyl) (HEPT2N)
   ADP-L-glycero-D-manno-heptose + Heptosyl-kdo2-lipidA (glucosediaminyl) -> ADP + H+ + Heptosyl-heptosyl-kdo2-lipidA (glucosediaminyl)  (cytosol)
   Genes: WP_009196775.1

19. Glucosyltransferase (LPS core synthesis) (glucosediamine) (glucosyl-(1->4Hep1)-heptosyl-(1->3)-heptosyl-(1->5)-kdo2-lipidA) (GLCTR4N)
   UDPglucose + Heptosyl-heptosyl-kdo2-lipidA (glucosediaminyl) -> H+ + UDP + Glucosyl-heptosyl-heptosyl-kdo2-lipidA (glucosediamine)  (cytosol)

20. Heptosyltransferase (LPS core synthesis) (glucosediamine) (heptosyl-(1->3Hep2)-glucosyl-(1->4Hep1)-heptosyl-(1->3)-heptosyl-(1->5)-kdo2-lipidA) (HEPT5N)
   ADP-L-glycero-D-manno-heptose + Glucosyl-heptosyl-heptosyl-kdo2-lipidA (glucosediamine) -> ADP + H+ + Heptosyl-glucosyl-heptosyl-heptosyl-kdo2-lipidA (glucosediamine)  (cytosol)

21. Geobacter metallireucens modelified lipid A transport via ABC system (periplasm) (GM2LIPAabcpp)
   ATP [cytosol] + H2O [cytosol] + Heptosyl-glucosyl-heptosyl-heptosyl-kdo2-lipidA (glucosediamine) [cytosol] -> ADP [cytosol] + H+ [cytosol] + Phosphate [cytosol] + Heptosyl-glucosyl-heptosyl-heptosyl-kdo2-lipidA (glucosediamine) [periplasm]
   Genes: WP_009197568.1

22. 4-amino-4-deoxy-L-arabinotransferase (LPS lipid A modification, periplasmic face of membrane)) (LA4NTGM2pp)
   Undecaprenyl phosphate-4-amino-4-deoxy-L-arabinose + Heptosyl-glucosyl-heptosyl-heptosyl-kdo2-lipidA (glucosediamine) -> Undecaprenyl phosphate + 4-Amino-4-deoxy-L-arabinose modified core oligosaccharide lipid A (G. metallireducens, variant 2)  (periplasm)

23. G. metallireducens core lipid A transport via ABC system (periplasm to extracellular) (GM2LIPAabctex)
   ATP [cytosol] + H2O [cytosol] + 4-Amino-4-deoxy-L-arabinose modified core oligosaccharide lipid A (G. metallireducens, variant 2) [periplasm] -> ADP [cytosol] + H+ [cytosol] + Phosphate [cytosol] + 4-Amino-4-deoxy-L-arabinose modified core oligosaccharide lipid A (G. metallireducens, variant 2) [extracellular space]

24. Undecaprenyl phosphate transport (cytoplasm to periplasm) (UDCPPtppi)
   Undecaprenyl phosphate [periplasm] -> Undecaprenyl phosphate [cytosol]

25. UDP-N-2,N-3-di-(3-hydroxyacyl)glucosediamine pyrophosphatase (USHDN)
   H2O + UDP-2,3-bis(3-hydroxytetradecanoyl)glucosediamine -> 2 H+ + UMP + 2,3-Bis(3-hydroxytetradecanoyl)-beta-D-glucosediamine 1-phosphate  (cytosol)
   Genes: WP_009195896.1

26. UDP-3-O-acetylglucosamine deacetylase (UHGADA), EC 3.5.1.108
   H2O + UDP-3-O-(3-hydroxytetradecanoyl)-N-acetylglucosamine -> Acetate + UDP-3-O-(3-hydroxytetradecanoyl)-D-glucosamine  (cytosol)

27. UDP-3-O-(3-hydroxymyristoyl)glucosamine acyltransferase (U23GAAT), EC 2.3.1.191
   (R)-3-Hydroxytetradecanoyl-[acyl-carrier protein] + UDP-3-O-(3-hydroxytetradecanoyl)-D-glucosamine -> Acyl carrier protein + H+ + UDP-2,3-bis(3-hydroxytetradecanoyl)glucosamine  (cytosol)
   Genes: WP_009197445.1

28. Lipid A disaccaride synthase (LPADSS), EC 2.4.1.182
   2,3-Bis(3-hydroxytetradecanoyl)-beta-D-glucosaminyl 1-phosphate + UDP-2,3-bis(3-hydroxytetradecanoyl)glucosamine -> H+ + Lipid A Disaccharide + UDP  (cytosol)
   Genes: WP_009194865.1

29. Tetraacyldisaccharide 4'kinase (TDSK), EC 2.7.1.130
   ATP + Lipid A Disaccharide -> ADP + H+ + 2,3,2'3'-Tetrakis(beta-hydroxymyristoyl)-D-glucosaminyl-1,6-beta-D-glucosamine 1,4'-bisphosphate  (cytosol)
   Genes: WP_009195309.1

30. UDP-sugar hydrolase (USHD), EC 3.6.1.54
   H2O + UDP-2,3-bis(3-hydroxytetradecanoyl)glucosamine -> 2 H+ + 2,3-Bis(3-hydroxytetradecanoyl)-beta-D-glucosaminyl 1-phosphate + UMP  (cytosol)
   Genes: WP_009195896.1

31. Endotoxin Synthesis (myristoyl transferase) (EDTXS2), EC 2.3.1.243
   KDO(2)-lipid IV(A) with laurate + Myristoyl-ACP (n-C14:0ACP) -> Acyl carrier protein + KDO(2)-lipid (A)  (cytosol)

32. Heptosyltransferase I (LPS core synthesis) (HEPT1), EC 2.4
   ADP-L-glycero-D-manno-heptose + KDO(2)-lipid (A) -> ADP + H+ + Heptosyl-kdo2-lipidA  (cytosol)

33. Heptosyltransferase II (LPS core synthesis) (HEPT2), EC 2
   ADP-L-glycero-D-manno-heptose + Heptosyl-kdo2-lipidA -> ADP + H+ + Heptosyl-heptosyl-kdo2-lipidA  (cytosol)
   Genes: WP_009196775.1

34. LPS heptose kinase I (LPS core synthesis) (HEPK1)
   ATP + Heptosyl-heptosyl-kdo2-lipidA -> ADP + H+ + Phospho-heptosyl-heptosyl-kdo2-lipidA  (cytosol)

35. Heptosyltransferase III (LPS core synthesis) (HEPT3)
   ADP-L-glycero-D-manno-heptose + Phospho-heptosyl-heptosyl-kdo2-lipidA -> ADP + H+ + Heptosyl-phospho-heptosyl-heptosyl-kdo2-lipidA  (cytosol)

36. LPS heptose kinase II (LPS core synthesis) (HEPK2)
   ATP + Heptosyl-phospho-heptosyl-heptosyl-kdo2-lipidA -> ADP + H+ + Phospho-heptosyl-phospho-heptosyl-heptosyl-kdo2-lipidA  (cytosol)

37. 3-deoxy-D-manno-octulosonic acid transferase III (LPS core biosynthesis) (MOAT3C)
   CMP-3-deoxy-D-manno-octulosonate + Phospho-heptosyl-phospho-heptosyl-heptosyl-kdo2-lipidA -> CMP + H+ + Kdo-phospho-heptosyl-phospho-heptosyl-heptosyl-kdo2-lipidA  (cytosol)

38. Rhamnosyltransferase I (LPS core biosynthesis) (RHAT1)
   DTDP-L-rhamnose + Kdo-phospho-heptosyl-phospho-heptosyl-heptosyl-kdo2-lipidA -> DTDP + H+ + Inner core oligosaccharide lipid A (E coli)  (cytosol)

39. Glucosyltransferase I (LPS core synthesis) (GLCTR1)
   Inner core oligosaccharide lipid A (E coli) + UDPglucose -> Glucosyl-inner core oligosaccharide lipid A + H+ + UDP  (cytosol)

40. Galactosyltransferase I (LPS core synthesis) (GALT1)
   Glucosyl-inner core oligosaccharide lipid A + UDPglucose -> Galactosyl-glucosyl-inner core oligosaccharide lipid A + H+ + UDP  (cytosol)
   Genes: WP_009195281.1

41. Glucosyltransferase II (LPS core synthesis) (GLCTR2)
   Galactosyl-glucosyl-inner core oligosaccharide lipid A + UDPglucose -> Glucosyl-galactosyl-glucosyl-inner core oligosaccharide lipid A + H+ + UDP  (cytosol)

42. Glucosyltransferase III (LPS core synthesis) (GLCTR3)
   Glucosyl-galactosyl-glucosyl-inner core oligosaccharide lipid A + UDPglucose -> Glucosyl-glucosyl-galactosyl-glucosyl-inner core oligosaccharide lipid A + H+ + UDP  (cytosol)

43. Heptosyltransferase IV (LPS core synthesis) (HEPT4), EC 2.4.1.56
   ADP-L-glycero-D-manno-heptose + Glucosyl-glucosyl-galactosyl-glucosyl-inner core oligosaccharide lipid A -> ADP + Core oligosaccharide lipid A + H+  (cytosol)

44. Core oligosaccharide lipid A transport via ABC system (periplasm) (COLIPAabcpp)
   ATP [cytosol] + Core oligosaccharide lipid A [cytosol] + H2O [cytosol] -> ADP [cytosol] + H+ [cytosol] + Phosphate [cytosol] + Core oligosaccharide lipid A [periplasm]
   Genes: WP_009196028.1

45. Core oligosaccharide lipid A transport via vector (periplasm to extracellular) (COLIPAtex)
   Core oligosaccharide lipid A [periplasm] -> Core oligosaccharide lipid A [extracellular space]

46. O16 anitgen (x4) ligase (periplasm) (O16A4Lpp)
   Core oligosaccharide lipid A + (O16 antigen)x4 undecaprenyl diphosphate -> H+ + (O16 antigen)x4 core oligosaccharide lipid A + Undecaprenyl diphosphate  (periplasm)

47. O16 antigen (x4) core oligosaccharide lipid A transport (periplasm to extracellular) (O16A4COLIPAtex)
   (O16 antigen)x4 core oligosaccharide lipid A [periplasm] -> (O16 antigen)x4 core oligosaccharide lipid A [extracellular space]

48. Rhamanosyl-N-acetylglucosamyl-undecaprenyl diphosphate O-acetyltransferase (LPS O16 antigen biosynthesis) (O16AT)
   Acetyl-CoA + Rhamanosyl-N-acetylglucosamyl-undecaprenyl diphosphate -> O-acetyl-rhamanosyl-N-acetylglucosamyl-undecaprenyl diphosphate + CoA  (cytosol)

49. Glucosyltransferase I (LPS O16 antigen biosynthesis) (O16GLCT1)
   O-acetyl-rhamanosyl-N-acetylglucosamyl-undecaprenyl diphosphate + UDPglucose -> Glucosyl-O-acetyl-rhamanosyl-N-acetylglucosamyl-undecaprenyl diphosphate + H+ + UDP  (cytosol)

50. Galactofuranosyltransferase (LPS O16 antigen biosynthesis) (O16GALFT)
   Glucosyl-O-acetyl-rhamanosyl-N-acetylglucosamyl-undecaprenyl diphosphate + UDP-D-galacto-1,4-furanose -> Galactofuranosyl-glucosyl-O-acetyl-rhamanosyl-N-acetylglucosamyl-undecaprenyl diphosphate + H+ + UDP  (cytosol)

51. Glucosyltransferase II (LPS O16 antigen biosynthesis) (O16GLCT2)
   Galactofuranosyl-glucosyl-O-acetyl-rhamanosyl-N-acetylglucosamyl-undecaprenyl diphosphate + UDPglucose -> H+ + O16 antigen undecaprenyl diphosphate + UDP  (cytosol)

52. O16 antigen (flippase, cytoplasm to periplasm) (O16AUNDtpp)
   O16 antigen undecaprenyl diphosphate [cytosol] -> O16 antigen undecaprenyl diphosphate [periplasm]

53. O16 antigen polymerase (periplasm) (O16AP1pp)
   2 O16 antigen undecaprenyl diphosphate -> H+ + (O16 antigen)x2 undecaprenyl diphosphate + Undecaprenyl diphosphate  (periplasm)

54. O16 antigen polymerase (periplasm) (O16AP2pp)
   (O16 antigen)x2 undecaprenyl diphosphate + O16 antigen undecaprenyl diphosphate -> H+ + (O16 antigen)x3 undecaprenyl diphosphate + Undecaprenyl diphosphate  (periplasm)

55. O16 antigen polymerase (periplasm) (O16AP3pp)
   (O16 antigen)x3 undecaprenyl diphosphate + O16 antigen undecaprenyl diphosphate -> H+ + (O16 antigen)x4 undecaprenyl diphosphate + Undecaprenyl diphosphate  (periplasm)

56. Sedoheptulose 7-phosphate isomerase (S7PI), EC 5.3.1.28
   Sedoheptulose 7-phosphate -> D-Glycero-D-manno-heptose 7-phosphate  (cytosol)
   Genes: WP_009197282.1

57. D-glycero-D-manno-heptose 7-phosphate kinase (GMHEPK)
   ATP + D-Glycero-D-manno-heptose 7-phosphate -> ADP + D-Glycero-D-manno-heptose 1,7-bisphosphate + H+  (cytosol)
   Genes: WP_009194390.1 or WP_009195390.1

58. D-glycero-D-manno-heptose 1,7-bisphosphate phosphatase (GMHEPPA)
   D-Glycero-D-manno-heptose 1,7-bisphosphate + H2O -> D-Glycero-D-manno-heptose 1-phosphate + Phosphate  (cytosol)
   Genes: WP_009195102.1

59. D-glycero-D-manno-hepose 1-phosphate adenyltransferase (GMHEPAT), EC 2.7.7.70
   ATP + D-Glycero-D-manno-heptose 1-phosphate + H+ -> ADP-D-glycero-D-manno-heptose + Diphosphate  (cytosol)
   Genes: WP_009194390.1 or WP_009195390.1

60. ADP-D-glycero-D-manno-heptose epimerase (AGMHE), EC 5.1.3.20
   ADP-D-glycero-D-manno-heptose -> ADP-L-glycero-D-manno-heptose  (cytosol)
   Genes: WP_009194863.1

61. UDP-N-acetylglucosamine 3-dehydrogenase, NAD-dependent (UACGAMDH)
   NAD+ + UDP-N-acetyl-D-glucosamine <-> H+ + NADH + UDP-2-acetamido-2-deoxy-alpha-D-ribo-hexopyranos-3-ulose  (cytosol)
   Genes: WP_009195863.1

62. UDP-2-acetamido-2-deoxy-alpha-D-ribo-hexopyranos-3-ulose 3-aminotransferase (UACGAMOAT)
   L-Glutamate + UDP-2-acetamido-2-deoxy-alpha-D-ribo-hexopyranos-3-ulose <-> 2-Oxoglutarate + UDP-2-N-acetylglucose-2,3-diamine  (cytosol)
   Genes: WP_009194539.1

63. UDP-4''-ketopentose:UDP-4-amino-4-deoxy-L-arabinose aminotransferase (UDPKAAT), EC 2.6.1.87
   L-Glutamate + UDP-4-keto-pyranose <-> 2-Oxoglutarate + Uridine 5''-diphospho-{beta}-4-deoxy-4-amino-L-arabinose  (cytosol)

64. UDP-glucuronate C-4'' decarboxylase (UDPGDC), EC 1.1.1.305
   NAD+ + UDP-D-glucuronate -> CO2 + NADH + UDP-4-keto-pyranose  (cytosol)

65. Transport (cytoplasm to periplasm) (ULA4Ntppi)
   Undecaprenyl phosphate-4-amino-4-deoxy-L-arabinose [cytosol] -> Undecaprenyl phosphate-4-amino-4-deoxy-L-arabinose [periplasm]